EMBL GEMs Yuhushiella deserti CGMCC 4 5579: Lipopolysaccharide Biosynthesis / Recycling
Organism: Yuhushiella deserti CGMCC 4 5579
4 reactions.
The model file names no subsystems; reactions are grouped by the subsystem or pathway that their identifiers have in BiGG, VMH, KEGG or MetaCyc, so a group may be only a fragment of its pathway.

reaction | equation | compartment | EC | gene rule | PMID
OGLT: Galactosyltransferase LPS O antigen biosynthesis | Undecaprenyl phosphate + UDPgalactose → UMP + Undecaprenyl-diphosphate-galactose | cytosol | - | - | -
ORLT: Rhamnosyl transferase LPS O antigen biosynthesis | DTDP-L-rhamnose + Undecaprenyl-diphosphate-galactose → DTDP + H+ + Undecaprenyl-diphosphate-galactose-rhamnose | cytosol | - | - | -
OMLT: Mannosyl transferase LPS O antigen biosynthesis | GDP-D-mannose + Undecaprenyl-diphosphate-galactose-rhamnose → GDP + H+ + Undecaprenyl-diphosphate-galactose-rhamnose-mannose | cytosol | - | - | -
OALT: Abequosyl transferase LPS O antigen biosynthesis | Undecaprenyl-diphosphate-galactose-rhamnose-mannose + CDP-abequose → CDP + H+ + Undecaprenyl diphosphate galactose-rhamnose-mannose-abequose | cytosol | - | - | -